Organism: Neisseria macacae ATCC 33926
Category: Metabolite Pathway / Metabolic
Propagated by homology from SMP0002108

## Summary
2-O-α-Mannosyl-D-glycerate (MG; also named as Alpha-Mannosylglycerate) is an organic compound that will affect the osmosis in hyperthermophilic archaea and bacteria. In E.coli, 2-O-α-mannosyl-D-glycerate PTS permease (mngA) import MG into cell, and then phosphorylate MG to 2-O-(6-phospho-α-mannosyl)-D-glycerate by phosphocarrier protein HPr. 2-O-(6-phospho-α-mannosyl)-D-glycerate is converted to glyceric acid as well as mannose 6-phosphate by alpha-mannosidase mngB. Finally, glyceric acid is catalyzed to 2-Phospho-D-glyceric acid with ATP as energy source by Glycerate kinase 2. E.coli can't use MG as osmotic stress protection, but it can use MG as a carbon source.

## Proteins
Ketol-acid reductoisomerase (NADP(+)); Phosphocarrier protein HPr

## Genes in the diagram
ilvC, hsf, ptsH, HMPREF9418_0523

## Compounds and other labels in the diagram
2(α-D-Mannosyl)-D-glycerate; 2-O-(6-Phospho-α-mannosyl)-D-glycerate; 2-Phospho-D-glyceric acid; Adenosine diphosphate; Adenosine triphosphate; Gluconeogenesis; Glyceric acid; Hydrogen Ion; L-Malic acid; Mannose 6-phosphate; Protein; Water

Pathway: 2-O-alpha-Mannosyl-D-glycerate Degradation (SMP0488402, PW512010)